Porphyrin metabolism - Shigella boydii CDC 3083-94 (serotype 18)
KEGG pathway sbc00860
Organism: Shigella boydii CDC 3083-94 (serotype 18) (Prokaryotes > Bacteria > Enterobacteria > Shigella)
The steps and any description are KEGG's general ones. This genome's genes are matched to them by orthology.
Class: Metabolism > Metabolism of cofactors and vitamins

## Heme biosynthesis, plants and bacteria, glutamate => heme (module M00121, complete in this genome)
(1) L-Glutamate => L-Glutamyl-tRNA(Glu). tRNA(Glu) + L-Glutamate + ATP <=> L-Glutamyl-tRNA(Glu) + Diphosphate + AMP (R05578, EC 6.1.1.17). Catalysed by glutamyl-tRNA synthetase: gltX (SbBS512_E2779).
(2) L-Glutamyl-tRNA(Glu) => (S)-4-Amino-5-oxopentanoate. L-Glutamyl-tRNA(Glu) + NADPH + H+ <=> (S)-4-Amino-5-oxopentanoate + tRNA(Glu) + NADP+ (R04109, EC 1.2.1.70). Catalysed by glutamyl-tRNA reductase: hemA (SbBS512_E1374).
(3) (S)-4-Amino-5-oxopentanoate => 5-Aminolevulinate. 5-Aminolevulinate <=> (S)-4-Amino-5-oxopentanoate (R02272, EC 5.4.3.8). Catalysed by glutamate-1-semialdehyde 2,1-aminomutase: hemL (SbBS512_E0146).
(4) 5-Aminolevulinate => Porphobilinogen. 2 5-Aminolevulinate <=> Porphobilinogen + 2 H2O (R00036, EC 4.2.1.24). Catalysed by porphobilinogen synthase: hemB (SbBS512_E0284).
(5) Porphobilinogen => Hydroxymethylbilane. 4 Porphobilinogen + H2O <=> Hydroxymethylbilane + 4 Ammonia (R00084, EC 2.5.1.61). Catalysed by hydroxymethylbilane synthase: hemC (SbBS512_E4264).
(6) Hydroxymethylbilane => Uroporphyrinogen III. Hydroxymethylbilane <=> Uroporphyrinogen III + H2O (R03165, EC 4.2.1.75). Catalysed by uroporphyrinogen-III synthase: hemD (SbBS512_E4263).
(7) Uroporphyrinogen III => Coproporphyrinogen III. Uroporphyrinogen III <=> Coproporphyrinogen III + 4 CO2 (R03197, EC 4.1.1.37). Catalysed by uroporphyrinogen decarboxylase: hemE (SbBS512_E4488).
(8) Coproporphyrinogen III => Protoporphyrinogen IX. Coproporphyrinogen III + Oxygen <=> Protoporphyrinogen IX + 2 CO2 + 2 H2O (R03220, EC 1.3.3.3). Catalysed by coproporphyrinogen III oxidase: hemF (SbBS512_E2808). Alternatively: Coproporphyrinogen III + 2 S-Adenosyl-L-methionine <=> Protoporphyrinogen IX + 2 CO2 + 2 L-Methionine + 2 5'-Deoxyadenosine (R06895, EC 1.3.98.3). Catalysed by oxygen-independent coproporphyrinogen III oxidase: hemN (SbBS512_E4342).
(9) Protoporphyrinogen IX => Protoporphyrin. Protoporphyrinogen IX + 3 Quinone <=> Protoporphyrin + 3 Hydroquinone (R09489, EC 1.3.5.3). Catalysed by menaquinone-dependent protoporphyrinogen oxidase: hemG (SbBS512_E4320).
(10) Protoporphyrin => Heme. Protoporphyrin + Fe2+ <=> Heme + 2 H+ (R00310, EC 4.98.1.1). Catalysed by protoporphyrin/coproporphyrin ferrochelatase: hemH (SbBS512_E0408).

## Siroheme biosynthesis, glutamyl-tRNA => siroheme (module M00846, complete in this genome)
(1) L-Glutamyl-tRNA(Glu) => (S)-4-Amino-5-oxopentanoate. Reaction R04109 (hemA), as in step 2 of module M00121.
(2) (S)-4-Amino-5-oxopentanoate => 5-Aminolevulinate. Reaction R02272 (hemL), as in step 3 of module M00121.
(3) 5-Aminolevulinate => Porphobilinogen. Reaction R00036 (hemB), as in step 4 of module M00121.
(4) Porphobilinogen => Hydroxymethylbilane. Reaction R00084 (hemC), as in step 5 of module M00121.
(5) Hydroxymethylbilane => Uroporphyrinogen III. Reaction R03165 (hemD), as in step 6 of module M00121.
(6) Uroporphyrinogen III => Precorrin 2. 2 S-Adenosyl-L-methionine + Uroporphyrinogen III <=> 2 S-Adenosyl-L-homocysteine + Precorrin 2 (R03194, EC 2.1.1.107). Catalysed by uroporphyrin-III C-methyltransferase / precorrin-2 dehydrogenase / sirohydrochlorin ferrochelatase: cysG (SbBS512_E3744); uroporphyrin-III C-methyltransferase: SbBS512_E4262.
(7) Precorrin 2 => Sirohydrochlorin. Precorrin 2 + NAD+ <=> Sirohydrochlorin + NADH + H+ (R03947, EC 1.3.1.76). Catalysed by uroporphyrin-III C-methyltransferase / precorrin-2 dehydrogenase / sirohydrochlorin ferrochelatase: cysG.
(8) Sirohydrochlorin => Siroheme. Siroheme + 2 H+ <=> Fe2+ + Sirohydrochlorin (R02864, EC 4.99.1.4). Catalysed by uroporphyrin-III C-methyltransferase / precorrin-2 dehydrogenase / sirohydrochlorin ferrochelatase: cysG.

## Further reactions
* Adenosyl cobinamide => Adenosyl cobinamide phosphate. Adenosyl cobinamide + ATP <=> Adenosyl cobinamide phosphate + ADP (R05221, EC 2.7.1.156). Catalysed by adenosylcobinamide kinase / adenosylcobinamide-phosphate guanylyltransferase: SbBS512_E0963.
* Adenosyl cobinamide => Adenosyl cobinamide phosphate. Adenosyl cobinamide + GTP <=> Adenosyl cobinamide phosphate + GDP (R06558, EC 2.7.1.156). Catalysed by adenosylcobinamide kinase / adenosylcobinamide-phosphate guanylyltransferase: SbBS512_E0963.
* Adenosyl cobinamide phosphate => Adenosine-GDP-cobinamide. Adenosyl cobinamide phosphate + GTP <=> Adenosine-GDP-cobinamide + Diphosphate (R05222, EC 2.7.7.62). Catalysed by adenosylcobinamide kinase / adenosylcobinamide-phosphate guanylyltransferase: SbBS512_E0963.
* Dimethylbenzimidazole => N1-(5-Phospho-alpha-D-ribosyl)-5,6-dimethylbenzimidazole. Nicotinate D-ribonucleotide + Dimethylbenzimidazole <=> Nicotinate + N1-(5-Phospho-alpha-D-ribosyl)-5,6-dimethylbenzimidazole + H+ (R04148, EC 2.4.2.21). Catalysed by nicotinate-nucleotide--dimethylbenzimidazole phosphoribosyltransferase: cobT (SbBS512_E0967).
* Adenosine-GDP-cobinamide + alpha-Ribazole => Cobamide coenzyme. Cobamide coenzyme + GMP <=> Adenosine-GDP-cobinamide + alpha-Ribazole (R05223, EC 2.7.8.26). Catalysed by adenosylcobinamide-GDP ribazoletransferase: cobS (SbBS512_E0966).
* Coproporphyrin III => Fe-coproporphyrin III. Fe-coproporphyrin III + 2 H+ <=> Coproporphyrin III + Fe2+ (R11329, EC 4.99.1.9). Catalysed by protoporphyrin/coproporphyrin ferrochelatase: hemH.
* Uroporphyrinogen I => Coproporphyrinogen I. Uroporphyrinogen I <=> Coproporphyrinogen I + 4 CO2 (R04972, EC 4.1.1.37). Catalysed by uroporphyrinogen decarboxylase: hemE.
* Fe2+ => Fe3+. Oxygen + 4 Fe2+ + 4 H+ <=> 4 Fe3+ + 2 H2O (R00078, EC 1.16.3.1). Catalysed by bacterioferritin: bfr (SbBS512_E3711).
* Bilirubin beta-diglucuronide => D-Urobilinogen. Bilirubin beta-diglucuronide + 2 H2O + 3 Reduced acceptor <=> D-Urobilinogen + 2 D-Glucuronate + 3 Acceptor (R04979, EC 3.2.1.31). Catalysed by beta-glucuronidase: uidA (SbBS512_E1804).
* Heme => Heme O. Heme + H2O + trans,trans-Farnesyl diphosphate <=> Heme O + Diphosphate (R07411, EC 2.5.1.141). Catalysed by heme o synthase: cyoE (SbBS512_E0350).
* Cob(I)alamin => Cobamide coenzyme. ATP + Cob(I)alamin <=> Triphosphate + Cobamide coenzyme (R01492, EC 2.5.1.154). Catalysed by ethanolamine utilization cobalamin adenosyltransferase: eutT (SbBS512_E2825).

## Modules complete in this genome
* Heme biosynthesis, plants and bacteria, glutamate => heme (M00121)
* Siroheme biosynthesis, glutamyl-tRNA => siroheme (M00846)
